Phenylalanine metabolism - Spirosoma pollinicola
KEGG pathway spir00360
Organism: Spirosoma pollinicola (Prokaryotes > Bacteria > Bacteroidota > Spirosoma)
Genes are placed on KEGG's reference pathway by orthology. The organism may not use every step.
Class: Metabolism > Amino acid metabolism

## Reactions
Phenylacetyl-CoA => 2-(1,2-Epoxy-1,2-dihydrophenyl)acetyl-CoA. Phenylacetyl-CoA + Oxygen + NADPH + H+ <=> 2-(1,2-Epoxy-1,2-dihydrophenyl)acetyl-CoA + H2O + NADP+ (R09838, EC 1.14.13.149). Catalysed by ring-1,2-phenylacetyl-CoA epoxidase subunit PaaE: CWM47_11290, CWM47_14835.
2-(1,2-Epoxy-1,2-dihydrophenyl)acetyl-CoA <=> 2-Oxepin-2(3H)-ylideneacetyl-CoA (R09837, EC 5.3.3.18). Catalysed by 2-(1,2-epoxy-1,2-dihydrophenyl)acetyl-CoA isomerase: CWM47_02440.
3-Oxo-5,6-dehydrosuberyl-CoA => 5-Carboxy-2-pentenoyl-CoA. 3-Oxo-5,6-dehydrosuberyl-CoA + CoA <=> 5-Carboxy-2-pentenoyl-CoA + Acetyl-CoA (R09839, EC 2.3.1.223). Catalysed by 2-(1,2-epoxy-1,2-dihydrophenyl)acetyl-CoA isomerase: CWM47_02440.
(3S)-3-Hydroxyadipyl-CoA => 3-Oxoadipyl-CoA. (3S)-3-Hydroxyadipyl-CoA + NAD+ <=> 3-Oxoadipyl-CoA + NADH + H+ (R06941, EC 1.1.1.157). Catalysed by 3-hydroxybutyryl-CoA dehydrogenase: CWM47_22225.
Phenylpyruvate <=> L-Phenylalanine. L-Phenylalanine + 2-Oxoglutarate <=> Phenylpyruvate + L-Glutamate (R00694, EC 2.6.1.1, 2.6.1.9). Catalysed by aspartate aminotransferase: CWM47_05235; histidinol-phosphate aminotransferase: CWM47_08690, CWM47_26780, hisC (CWM47_30545).
D-Phenylalanine => Phenylpyruvate. D-Phenylalanine + H2O + Quinone <=> Phenylpyruvate + Ammonia + Hydroquinone (R01374, EC 1.4.5.1). Catalysed by D-amino-acid dehydrogenase: CWM47_19140.
Phenylpyruvate => 2-Hydroxyphenylacetate. Phenylpyruvate + Oxygen <=> 2-Hydroxyphenylacetate + CO2 (R01372, EC 1.13.11.27). Catalysed by 4-hydroxyphenylpyruvate dioxygenase: hppD (CWM47_23435).
2-Phenylacetamide => Phenylacetic acid. 2-Phenylacetamide + H2O <=> Phenylacetic acid + Ammonia (R02540, EC 3.5.1.4). Catalysed by amidase: CWM47_04915, CWM47_14975, CWM47_18955, CWM47_22400.
L-Phenylalanine => 2-Phenylacetamide. L-Phenylalanine + Oxygen <=> 2-Phenylacetamide + CO2 (R00698, EC 1.11.1.21). Catalysed by catalase-peroxidase: katG (CWM47_07805).
Phenethylamine <=> Phenylacetaldehyde. Phenethylamine + Oxygen + H2O <=> Phenylacetaldehyde + Ammonia + Hydrogen peroxide (R02613, EC 1.4.3.4). Catalysed by monoamine oxidase: CWM47_26775.
L-Phenylalanine => L-Tyrosine. Tetrahydrobiopterin + L-Phenylalanine + Oxygen <=> Dihydrobiopterin + L-Tyrosine + H2O (R01795, EC 1.14.16.1). Catalysed by phenylalanine-4-hydroxylase: phhA (CWM47_23440).
